Organism: Parapedobacter indicus. Proteins placed by automatic annotation (unreviewed entries).

Sub-pathway: XMP from IMP
Step 1 of 1: IMP dehydrogenase (EC 1.1.1.205). Genes: guaB (SAMN05444682_1043, A0A1I3IAD1)
  IMP + NAD(+) + H2O = XMP + NADH + H(+) [RHEA:11708]

Pathway: XMP biosynthesis via de novo pathway (purine metabolism) in Parapedobacter indicus.
